AGORA2 Lactobacillus parabrevis ATCC 53295: Glyoxylate and dicarboxylate metabolism
Organism: Lactobacillus parabrevis ATCC 53295
5 reactions and 3 genes.
Reactions are grouped by the subsystem they have in other AGORA2 strains.

1. Glycolaldehyde dehydrogenase (GCALDDr), EC 1.2.1.21
   glycolaldehyde + Water + Nicotinamide adenine dinucleotide <-> glycolate + 2 proton + Nicotinamide adenine dinucleotide - reduced  (cytoplasm)
   Genes: F810_RS0109255

2. Glycolate dehydrogenase (NAD) (GLYCLTDx), EC 1.1.1.26
   glyoxylate + proton + Nicotinamide adenine dinucleotide - reduced -> glycolate + Nicotinamide adenine dinucleotide  (cytoplasm)
   Genes: F810_RS0111875 and F810_RS0111875

3. Glycolate Dehydrogenase (NADP) (GLYCLTDy), EC 1.1.1.79
   glyoxylate + proton + Nicotinamide adenine dinucleotide phosphate - reduced -> glycolate + Nicotinamide adenine dinucleotide phosphate  (cytoplasm)
   Genes: F810_RS0111875 and F810_RS0111875

4. tartronate semialdehyde reductase irreversible (TRSAR)
   2-Hydroxy-3-oxopropanoate + proton + Nicotinamide adenine dinucleotide - reduced -> D-glycerate + Nicotinamide adenine dinucleotide  (cytoplasm)
   Genes: F810_RS0104800

5. tartronate semialdehyde reductase, NADP (TRSARry), EC 1.1.1.60
   2-Hydroxy-3-oxopropanoate + proton + Nicotinamide adenine dinucleotide phosphate - reduced <-> D-glycerate + Nicotinamide adenine dinucleotide phosphate  (cytoplasm)
   Genes: F810_RS0104800